Regulon: glysoja_012686 targets (part 1 of 2)
Species: Glycine soja
Database: PlantRegMap
Method: promoter motif matches that lie in conserved elements or pass the FunTFBS conservation filter

Targets with a functional binding site (FunTFBS) (542):
glysoja_000050, glysoja_000074, glysoja_000119, glysoja_000259, glysoja_000285, glysoja_000359, glysoja_000426, glysoja_000497, glysoja_000887, glysoja_001017, glysoja_001100, glysoja_001114, glysoja_001221, glysoja_001318, glysoja_001358, glysoja_001392, glysoja_001403, glysoja_001450, glysoja_001483, glysoja_001726, glysoja_001735, glysoja_001748, glysoja_001898, glysoja_002060, glysoja_002063,
glysoja_002075, glysoja_002078, glysoja_002175, glysoja_002277, glysoja_002408, glysoja_002507, glysoja_002537, glysoja_003058, glysoja_003141, glysoja_003160, glysoja_003330, glysoja_003357, glysoja_003485, glysoja_003576, glysoja_003604, glysoja_003665, glysoja_003707, glysoja_003732, glysoja_003772, glysoja_003854, glysoja_003865, glysoja_003955, glysoja_003963, glysoja_004125, glysoja_004148,
glysoja_004184, glysoja_004302, glysoja_004819, glysoja_004856, glysoja_004998, glysoja_005109, glysoja_005165, glysoja_005584, glysoja_005627, glysoja_005628, glysoja_005784, glysoja_005802, glysoja_005862, glysoja_005932, glysoja_005945, glysoja_005946, glysoja_005981, glysoja_006340, glysoja_006398, glysoja_006482, glysoja_006591, glysoja_006617, glysoja_006701, glysoja_006753, glysoja_006813,
glysoja_006915, glysoja_006935, glysoja_007009, glysoja_007128, glysoja_007218, glysoja_007459, glysoja_007495, glysoja_007524, glysoja_007528, glysoja_007725, glysoja_007869, glysoja_007912, glysoja_007933, glysoja_008012, glysoja_008013, glysoja_008033, glysoja_008064, glysoja_008164, glysoja_008193, glysoja_008208, glysoja_008354, glysoja_008357, glysoja_008398, glysoja_008516, glysoja_008682,
glysoja_008814, glysoja_008866, glysoja_008990, glysoja_009052, glysoja_009206, glysoja_009235, glysoja_009243, glysoja_009284, glysoja_009304, glysoja_009415, glysoja_009465, glysoja_009502, glysoja_009527, glysoja_009608, glysoja_009708, glysoja_009735, glysoja_009852, glysoja_009921, glysoja_010161, glysoja_010164, glysoja_010207, glysoja_010316, glysoja_010339, glysoja_010560, glysoja_010828,
glysoja_010845, glysoja_010850, glysoja_010913, glysoja_010968, glysoja_011031, glysoja_011062, glysoja_011125, glysoja_011214, glysoja_011471, glysoja_011493, glysoja_011620, glysoja_011646, glysoja_011807, glysoja_012314, glysoja_012625, glysoja_012654, glysoja_012766, glysoja_012809, glysoja_012881, glysoja_012910, glysoja_013036, glysoja_013329, glysoja_013479, glysoja_013592, glysoja_013682,
glysoja_013690, glysoja_013796, glysoja_013811, glysoja_013812, glysoja_013917, glysoja_013942, glysoja_014036, glysoja_014049, glysoja_014075, glysoja_014110, glysoja_014201, glysoja_014235, glysoja_014558, glysoja_014568, glysoja_014666, glysoja_014711, glysoja_014714, glysoja_014742, glysoja_014796, glysoja_014806, glysoja_014878, glysoja_014956, glysoja_015333, glysoja_015338, glysoja_015401,
glysoja_015477, glysoja_015618, glysoja_015623, glysoja_015667, glysoja_015831, glysoja_015991, glysoja_016007, glysoja_016046, glysoja_016113, glysoja_016330, glysoja_016381, glysoja_016504, glysoja_016523, glysoja_016594, glysoja_016645, glysoja_016673, glysoja_016674, glysoja_016867, glysoja_016908, glysoja_016983, glysoja_017064, glysoja_017145, glysoja_017275, glysoja_017308, glysoja_017422,
glysoja_017518, glysoja_017779, glysoja_017784, glysoja_017788, glysoja_017807, glysoja_017842, glysoja_018347, glysoja_018557, glysoja_018566, glysoja_019168, glysoja_019305, glysoja_019355, glysoja_019433, glysoja_019437, glysoja_019469, glysoja_019501, glysoja_019724, glysoja_019727, glysoja_019760, glysoja_019783, glysoja_019946, glysoja_020083, glysoja_020111, glysoja_020308, glysoja_020364,
glysoja_020392, glysoja_020401, glysoja_020402, glysoja_020405, glysoja_020417, glysoja_020443, glysoja_020546, glysoja_020646, glysoja_020703, glysoja_020712, glysoja_020781, glysoja_021017, glysoja_021037, glysoja_021250, glysoja_021316, glysoja_021373, glysoja_021406, glysoja_021415, glysoja_021438, glysoja_021468, glysoja_021483, glysoja_021510, glysoja_021660, glysoja_021722, glysoja_021840,
glysoja_021941, glysoja_022004, glysoja_022058, glysoja_022128, glysoja_022393, glysoja_022420, glysoja_022443, glysoja_022580, glysoja_022591, glysoja_022630, glysoja_022699, glysoja_022788, glysoja_022900, glysoja_023004, glysoja_023290, glysoja_023345, glysoja_023576, glysoja_023623, glysoja_023812, glysoja_023929, glysoja_023932, glysoja_023944, glysoja_023967, glysoja_023974, glysoja_024089,
glysoja_024093, glysoja_024210, glysoja_024241, glysoja_024521, glysoja_024644, glysoja_024710, glysoja_024833, glysoja_025039, glysoja_025137, glysoja_025340, glysoja_025349, glysoja_025739, glysoja_025823, glysoja_025854, glysoja_025947, glysoja_026506, glysoja_026639, glysoja_026641, glysoja_026767, glysoja_027017, glysoja_027023, glysoja_027062, glysoja_027094, glysoja_027134, glysoja_027156,
glysoja_027165, glysoja_027192, glysoja_027237, glysoja_027307, glysoja_027331, glysoja_027483, glysoja_027505, glysoja_027765, glysoja_027844, glysoja_027983, glysoja_028089, glysoja_028094, glysoja_028097, glysoja_028122, glysoja_028191, glysoja_028327, glysoja_028480, glysoja_028491, glysoja_028557, glysoja_028594, glysoja_028919, glysoja_028965, glysoja_029361, glysoja_029387, glysoja_029391,
glysoja_029465, glysoja_029525, glysoja_029537, glysoja_029579, glysoja_029819, glysoja_029836, glysoja_029898, glysoja_030034, glysoja_030047, glysoja_030077, glysoja_030133, glysoja_030517, glysoja_030566, glysoja_030644, glysoja_030714, glysoja_030718, glysoja_030754, glysoja_030844, glysoja_030848, glysoja_030945, glysoja_030973, glysoja_031139, glysoja_031182, glysoja_031439, glysoja_031510,
glysoja_031689, glysoja_031732, glysoja_031741, glysoja_031961, glysoja_031965, glysoja_032143, glysoja_032321, glysoja_032410, glysoja_032522, glysoja_032526, glysoja_032933, glysoja_033026, glysoja_033119, glysoja_033159, glysoja_033558, glysoja_033563, glysoja_033852, glysoja_034043, glysoja_034063, glysoja_034360, glysoja_034366, glysoja_034371, glysoja_034419, glysoja_034466, glysoja_034500,
glysoja_034600, glysoja_034622, glysoja_034638, glysoja_034655, glysoja_034729, glysoja_034730, glysoja_034901, glysoja_035187, glysoja_035196, glysoja_035209, glysoja_035228, glysoja_035276, glysoja_035278, glysoja_035414, glysoja_035500, glysoja_035519, glysoja_035571, glysoja_035908, glysoja_036054, glysoja_036135, glysoja_036223, glysoja_036228, glysoja_036235, glysoja_036309, glysoja_036397,
glysoja_036494, glysoja_036530, glysoja_036608, glysoja_036611, glysoja_036637, glysoja_036708, glysoja_036873, glysoja_036996, glysoja_037014, glysoja_037017, glysoja_037116, glysoja_037173, glysoja_037190, glysoja_037281, glysoja_037471, glysoja_037550, glysoja_037627, glysoja_037656, glysoja_037669, glysoja_037783, glysoja_037863, glysoja_037933, glysoja_038172, glysoja_038186, glysoja_038272,
glysoja_038307, glysoja_038313, glysoja_038409, glysoja_038455, glysoja_038456, glysoja_038526, glysoja_038698, glysoja_038719, glysoja_038761, glysoja_038977, glysoja_039024, glysoja_039136, glysoja_039282, glysoja_039385, glysoja_039391, glysoja_039398, glysoja_039408, glysoja_039472, glysoja_039530, glysoja_039607, glysoja_039682, glysoja_040019, glysoja_040144, glysoja_040202, glysoja_040255,
glysoja_040256, glysoja_040323, glysoja_040367, glysoja_040374, glysoja_040404, glysoja_040473, glysoja_040501, glysoja_040664, glysoja_040754, glysoja_040817, glysoja_040966, glysoja_041187, glysoja_041229, glysoja_041411, glysoja_041416, glysoja_041468, glysoja_041503, glysoja_041904, glysoja_042044, glysoja_042061, glysoja_042162, glysoja_042198, glysoja_042249, glysoja_042282, glysoja_042577,
glysoja_042610, glysoja_042735, glysoja_042952, glysoja_042989, glysoja_043121, glysoja_043196, glysoja_043292, glysoja_043425, glysoja_043457, glysoja_043524, glysoja_043606, glysoja_043671, glysoja_043810, glysoja_043878, glysoja_043959, glysoja_044078, glysoja_044392, glysoja_044448, glysoja_044456, glysoja_044533, glysoja_044544, glysoja_044730, glysoja_044790, glysoja_044870, glysoja_044945,
glysoja_045025, glysoja_045103, glysoja_045286, glysoja_045433, glysoja_045434, glysoja_045717, glysoja_045831, glysoja_045949, glysoja_046537, glysoja_046740, glysoja_046846, glysoja_046847, glysoja_046935, glysoja_046942, glysoja_047027, glysoja_047060, glysoja_047118, glysoja_047329, glysoja_047378, glysoja_047443, glysoja_047604, glysoja_047740, glysoja_047982, glysoja_048063, glysoja_048296,
glysoja_048402, glysoja_048403, glysoja_048467, glysoja_048598, glysoja_048610, glysoja_048769, glysoja_049006, glysoja_049011, glysoja_049171, glysoja_049308, glysoja_049316, glysoja_049353, glysoja_049377, glysoja_049448, glysoja_049682, glysoja_050003, glysoja_050131

Targets with a motif in a conserved element (1587):
glysoja_002725, glysoja_031398, glysoja_037681, glysoja_003827, glysoja_002742, glysoja_022844, glysoja_015319, glysoja_042006, glysoja_017066, glysoja_013014, glysoja_017946, glysoja_032229, glysoja_043799, glysoja_001202, glysoja_010035, glysoja_007837, glysoja_002682, glysoja_004187, glysoja_003848, glysoja_031180, glysoja_036418, glysoja_015994, glysoja_039269, glysoja_032638, glysoja_004686,
glysoja_026075, glysoja_028353, glysoja_006553, glysoja_011995, glysoja_027032, glysoja_000057, glysoja_013352, glysoja_006198, glysoja_019648, glysoja_025316, glysoja_030070, glysoja_010907, glysoja_041564, glysoja_034147, glysoja_029792, glysoja_009455, glysoja_004114, glysoja_019152, glysoja_026328, glysoja_016319, glysoja_014360, glysoja_020068, glysoja_034194, glysoja_003849, glysoja_006125,
glysoja_040883, glysoja_042322, glysoja_021076, glysoja_022072, glysoja_007640, glysoja_025053, glysoja_024137, glysoja_044599, glysoja_008683, glysoja_028308, glysoja_013856, glysoja_000935, glysoja_044217, glysoja_031649, glysoja_004548, glysoja_025863, glysoja_003119, glysoja_017302, glysoja_044859, glysoja_044925, glysoja_001517, glysoja_000681, glysoja_011298, glysoja_009506, glysoja_036405,
glysoja_022071, glysoja_025869, glysoja_031440, glysoja_015933, glysoja_049592, glysoja_020351, glysoja_023607, glysoja_001589, glysoja_042452, glysoja_036685, glysoja_046767, glysoja_031878, glysoja_013062, glysoja_004942, glysoja_031665, glysoja_038364, glysoja_037964, glysoja_018941, glysoja_028283, glysoja_024588, glysoja_001675, glysoja_025206, glysoja_043890, glysoja_035200, glysoja_044835,
glysoja_016687, glysoja_040452, glysoja_018513, glysoja_016608, glysoja_043076, glysoja_035124, glysoja_025637, glysoja_038047, glysoja_007746, glysoja_025983, glysoja_036845, glysoja_015785, glysoja_002135, glysoja_035885, glysoja_049515, glysoja_004872, glysoja_039868, glysoja_022676, glysoja_000487, glysoja_002449, glysoja_005274, glysoja_010686, glysoja_023840, glysoja_044704, glysoja_041017,
glysoja_000602, glysoja_018189, glysoja_007210, glysoja_016572, glysoja_009057, glysoja_028004, glysoja_006469, glysoja_021367, glysoja_011000, glysoja_000888, glysoja_043804, glysoja_005570, glysoja_041027, glysoja_010550, glysoja_019545, glysoja_045054, glysoja_011941, glysoja_035422, glysoja_000135, glysoja_009210, glysoja_021284, glysoja_005750, glysoja_005115, glysoja_004043, glysoja_030321,
glysoja_017547, glysoja_004901, glysoja_041132, glysoja_008105, glysoja_003311, glysoja_023935, glysoja_039838, glysoja_010028, glysoja_007084, glysoja_006280, glysoja_000575, glysoja_026311, glysoja_038163, glysoja_006903, glysoja_005603, glysoja_044803, glysoja_036277, glysoja_010865, glysoja_029053, glysoja_049324, glysoja_018190, glysoja_005542, glysoja_016850, glysoja_016264, glysoja_028179,
glysoja_018959, glysoja_031532, glysoja_040700, glysoja_025354, glysoja_049959, glysoja_037111, glysoja_001049, glysoja_010383, glysoja_016267, glysoja_034464, glysoja_039790, glysoja_001822, glysoja_046258, glysoja_006020, glysoja_031968, glysoja_042822, glysoja_046005, glysoja_001563, glysoja_008981, glysoja_003553, glysoja_028251, glysoja_014920, glysoja_026776, glysoja_028638, glysoja_017153,
glysoja_042633, glysoja_009459, glysoja_026806, glysoja_001375, glysoja_013378, glysoja_046147, glysoja_007299, glysoja_022903, glysoja_042451, glysoja_012272, glysoja_023073, glysoja_016825, glysoja_015232, glysoja_027970, glysoja_031007, glysoja_031924, glysoja_046516, glysoja_020784, glysoja_027731, glysoja_004837, glysoja_035504, glysoja_025970, glysoja_029912, glysoja_000020, glysoja_005626,
glysoja_048319, glysoja_002131, glysoja_009354, glysoja_034912, glysoja_007740, glysoja_004737, glysoja_035836, glysoja_015972, glysoja_025453, glysoja_033472, glysoja_020196, glysoja_028280, glysoja_008176, glysoja_011558, glysoja_005277, glysoja_005519, glysoja_024222, glysoja_001607, glysoja_034665, glysoja_036798, glysoja_002727, glysoja_035102, glysoja_004912, glysoja_002182, glysoja_012425,
glysoja_008046, glysoja_020368, glysoja_026529, glysoja_019790, glysoja_012328, glysoja_044688, glysoja_011289, glysoja_020574, glysoja_045940, glysoja_012179, glysoja_012769, glysoja_023017, glysoja_031225, glysoja_035595, glysoja_034049, glysoja_018205, glysoja_004910, glysoja_008749, glysoja_024368, glysoja_014030, glysoja_045733, glysoja_015260, glysoja_021210, glysoja_014468, glysoja_022942,
glysoja_026082, glysoja_008188, glysoja_018137, glysoja_017594, glysoja_022488, glysoja_006718, glysoja_001524, glysoja_038412, glysoja_013906, glysoja_048924, glysoja_032535, glysoja_039235, glysoja_009446, glysoja_021285, glysoja_002380, glysoja_021238, glysoja_026893, glysoja_012707, glysoja_031399, glysoja_047194, glysoja_039734, glysoja_025638, glysoja_004525, glysoja_031955, glysoja_018445,
glysoja_017237, glysoja_035261, glysoja_016520, glysoja_021166, glysoja_021842, glysoja_042873, glysoja_021246, glysoja_025273, glysoja_009995, glysoja_010084, glysoja_031396, glysoja_034773, glysoja_031005, glysoja_014877, glysoja_040981, glysoja_005942, glysoja_005995, glysoja_044291, glysoja_023810, glysoja_019371, glysoja_009560, glysoja_038196, glysoja_015989, glysoja_003533, glysoja_026305,
glysoja_021274, glysoja_024297, glysoja_019342, glysoja_049387, glysoja_004844, glysoja_029789, glysoja_045250, glysoja_025056, glysoja_045776, glysoja_012578, glysoja_013090, glysoja_030027, glysoja_022817, glysoja_000018, glysoja_001246, glysoja_033629, glysoja_021022, glysoja_039168, glysoja_017303, glysoja_024226, glysoja_008317, glysoja_004907, glysoja_018001, glysoja_024570, glysoja_030294,
glysoja_046061, glysoja_045635, glysoja_047015, glysoja_016418, glysoja_011803, glysoja_034735, glysoja_003221, glysoja_010776, glysoja_027796, glysoja_047513, glysoja_021521, glysoja_031075, glysoja_020776, glysoja_021692, glysoja_020459, glysoja_012256, glysoja_041696, glysoja_034059, glysoja_020928, glysoja_001771, glysoja_032041, glysoja_048497, glysoja_031653, glysoja_033987, glysoja_000929,
glysoja_024742, glysoja_045868, glysoja_024562, glysoja_002684, glysoja_048716, glysoja_008710, glysoja_005786, glysoja_045613, glysoja_046058, glysoja_011559, glysoja_026378, glysoja_033356, glysoja_048320, glysoja_000226, glysoja_015812, glysoja_038751, glysoja_012568, glysoja_020858, glysoja_034048, glysoja_043986, glysoja_037350, glysoja_035158, glysoja_011451, glysoja_042988, glysoja_004608,
glysoja_040039, glysoja_043497, glysoja_013859, glysoja_014764, glysoja_038111, glysoja_015814, glysoja_025763, glysoja_024381, glysoja_026865, glysoja_017081, glysoja_046196, glysoja_024294, glysoja_014248, glysoja_018850, glysoja_023103, glysoja_019759, glysoja_041705, glysoja_008764, glysoja_037397, glysoja_009173, glysoja_025567, glysoja_027854, glysoja_011799, glysoja_045805, glysoja_010289,
glysoja_036242, glysoja_001106, glysoja_014363, glysoja_037968, glysoja_040498, glysoja_016270, glysoja_014638, glysoja_024202, glysoja_018590, glysoja_027146, glysoja_025711, glysoja_004597, glysoja_007964, glysoja_033566, glysoja_014704, glysoja_045929, glysoja_034508, glysoja_045619, glysoja_034727, glysoja_019512, glysoja_026660, glysoja_000370, glysoja_032949, glysoja_040275, glysoja_031143,
glysoja_022781, glysoja_023583, glysoja_034053, glysoja_046776, glysoja_022750, glysoja_037243, glysoja_030802, glysoja_043231, glysoja_009814, glysoja_020559, glysoja_003561, glysoja_002395, glysoja_039166, glysoja_013141, glysoja_017494, glysoja_029759, glysoja_048065, glysoja_017870, glysoja_024217, glysoja_014624, glysoja_026740, glysoja_002881, glysoja_044355, glysoja_017258, glysoja_007292,
glysoja_020005, glysoja_026446, glysoja_042132, glysoja_019397, glysoja_037590, glysoja_045541, glysoja_028192, glysoja_024138, glysoja_011879, glysoja_017270, glysoja_028019, glysoja_019851, glysoja_049183, glysoja_032581, glysoja_029340, glysoja_005970, glysoja_042454, glysoja_047955, glysoja_032129, glysoja_008376, glysoja_022620, glysoja_030551, glysoja_033400, glysoja_030668, glysoja_012509,
glysoja_019514, glysoja_011792, glysoja_037227, glysoja_027304, glysoja_004198, glysoja_026568, glysoja_018583, glysoja_038464, glysoja_000416, glysoja_022960, glysoja_022810, glysoja_014509, glysoja_007819, glysoja_014141, glysoja_014407, glysoja_024942, glysoja_008203, glysoja_008427, glysoja_009622, glysoja_033487, glysoja_018694, glysoja_007887, glysoja_017133, glysoja_034185, glysoja_026425
